Organism: Mus musculus (translated from human by orthology)
Evidence: text mining, prediction, high-throughput screens or automatic expansion of pathway diagrams; not curated as such by hand

Text-mined or predicted regulation:
Transcription factors without a cited paper, each regulates transcription of [this gene product]: Bcl11a, Bcl3, Hdac2, Jund, Nanog, Sin3a, Sp1, Srf, Taf7, Usf1 [ENCODE-distal]; Cebpa, E2f4, Egr1, Ets1, Fos, Prdm14, Stat1, Tfap2c [PAZAR, DoRothEA confidence D]; Kmt2a [ReMap, DoRothEA confidence D]

Target: Ppm1k
Identifier: Q8BXN7
Protein name: Protein phosphatase Mn(2+)-dependent 1K